One subsystem of EMBL GEMs Halanaerobium praevalens DSM 2228, a genome-scale metabolic model of Halanaerobium praevalens DSM 2228: 4 reactions and 6 genes.
The model file names no subsystems; reactions are grouped by the subsystem or pathway that their identifiers have in BiGG, VMH, KEGG or MetaCyc, so a group may be only a fragment of its pathway.

reaction | equation | compartment | EC | gene rule | PMID
Oxoglutarate dehydrogenase (dihydrolipoamide S-succinyltransferase) | CoA + S Succinyldihydrolipoamide -> Succinyl-CoA + Dihydrolipoamide | cytosol | 2.3.1.61 | - | -
Fumarase | Fumarate + H2O <-> L-Malate | cytosol | 4.2.1.2 | WP_014552667.1 or (WP_014553987.1 and WP_014553988.1) | -
Malate dehydrogenase | L-Malate + NAD+ <-> H+ + NADH + Oxaloacetate | cytosol | 1.1.1.37 | WP_014553219.1 | -
Succinate dehydrogenase | FADH2 + Fumarate -> FAD + Succinate | cytosol | 1.3.5.1 | WP_014553050.1 or WP_014553052.1 | -

Subsystem: Citric Acid Cycle